One subsystem of AGORA2 Clostridium mediterraneense Marseille P2434, a genome-scale metabolic model of Clostridium mediterraneense Marseille P2434, version 2.01: 5 reactions and 4 genes.

reaction | equation | compartment | EC | gene rule | PMID
4-Hydroxy-L-threonine synthase | H2O + O-Phospho-4-hydroxy-L-threonine → 4-Hydroxy-L-threonine + phosphate | cytosol | 4.2.3.1 | BN8917_RS09625 | -
Pyridoxamine Kinase | ATP + Pyridoxamine → ADP + H+ + Pyridoxamine 5-phosphate | cytosol | 2.7.1.35 | BN8917_RS05025 or BN8917_RS04980 | -
Pyridoxine Kinase | ATP + Pyridoxine → ADP + H+ + Pyridoxine 5-phosphate | cytosol | 2.7.1.35 | BN8917_RS05025 or BN8917_RS04980 | -
Pyridoxal Kinase | ATP + Pyridoxal → ADP + H+ + Pyridoxal 5-phosphate | cytosol | 2.7.1.35 | BN8917_RS05025 or BN8917_RS04980 | -
Pyridoxal 5-Phosphate Phosphatase | H2O + Pyridoxal 5-phosphate → phosphate + Pyridoxal | cytosol | 3.1.3.74 | BN8917_RS11800 | -

Genes: BN8917_RS09625, BN8917_RS05025, BN8917_RS04980, BN8917_RS11800

Subsystem: Vitamin B6 metabolism